# Protein homeostasis > ubiquitin-proteasome system > 26S proteasome > 20S core particle > alpha-type components > component alpha type-1

Organism: Cucumis sativus L.
Source: MapMan bin assignment (PLAZA 5.0)

Genes assigned to this bin (1):
- CsaV3_7G034340

Identifier: 19.2.5.1.1.1
Parent bin: Protein homeostasis > ubiquitin-proteasome system > 26S proteasome > 20S core particle > alpha-type components
